Pyridoxine 5'-phosphate biosynthesis in Epilithonimonas lactis

Class: Cofactor biosynthesis. Proteins placed by automatic annotation (unreviewed entries).

Sub-pathway: pyridoxine 5'-phosphate from D-erythrose 4-phosphate
Step 3 of 5: phosphoserine transaminase (EC 2.6.1.52). Genes: serC (IO89_15850, A0A085B948)
  4-(phosphooxy)-L-threonine + 2-oxoglutarate = (R)-3-hydroxy-2-oxo-4-phosphooxybutanoate + L-glutamate [RHEA:16573]
  O-phospho-L-serine + 2-oxoglutarate = 3-phosphooxypyruvate + L-glutamate [RHEA:14329]
Step 5 of 5: pyridoxine 5'-phosphate synthase (EC 2.6.99.2). Genes: pdxJ (IO89_05950, A0A085BJF1)
  3-amino-2-oxopropyl phosphate + 1-deoxy-D-xylulose 5-phosphate = pyridoxine 5'-phosphate + phosphate + 2 H2O + H(+) [RHEA:15265]
